Organism: Streptomyces resistomycificus. Proteins placed by automatic annotation (unreviewed entries).

Member: galactokinase (EC 2.7.1.6). Genes: galK (ADK37_38970, A0A0L8KRW4)
  alpha-D-galactose + ATP = alpha-D-galactose 1-phosphate + ADP + H(+) [RHEA:13553]
Member: UDP-glucose--hexose-1-phosphate uridylyltransferase (EC 2.7.7.12). Genes: ADK37_38980 (A0A0L8KS33)
  alpha-D-galactose 1-phosphate + UDP-alpha-D-glucose = alpha-D-glucose 1-phosphate + UDP-alpha-D-galactose [RHEA:13989]
Member: UDP-glucose 4-epimerase (EC 5.1.3.2). Genes: ADK37_38975 (A0A0L8KSI9), ADK37_36850 (A0A0L8KTR0), ADK37_29665 (A0A0L8L194), ADK37_19705 (A0A0L8L7W7), ADK37_00140 (A0A0L8LZR8)
  UDP-alpha-D-glucose = UDP-alpha-D-galactose [RHEA:22168]

Pathway: galactose metabolism (carbohydrate metabolism) in Streptomyces resistomycificus.
